A KEGG organism pathway
Organism: Natrialba magadii (Prokaryotes > Archaea > Methanobacteriota > Natrialba)
The steps and any description are KEGG's general ones. This genome's genes are matched to them by orthology.

Reactions:
  UDP-glucose => UDP-glucuronate. UDP-glucose + H2O + 2 NAD+ <=> UDP-glucuronate + 2 NADH + 2 H+ (R00286, EC 1.1.1.22). Catalysed by UDPglucose 6-dehydrogenase: aglM (Nmag_0917).
  D-Glucuronolactone <=> D-Glucarate. D-Glucuronolactone + NAD+ + 2 H2O <=> D-Glucarate + NADH + H+ (R02957, EC 1.2.1.3). Catalysed by aldehyde dehydrogenase (NAD+): Nmag_0807, Nmag_2155, Nmag_2331, Nmag_2465, Nmag_2918, Nmag_3838, Nmag_4055.
  2,5-Dioxopentanoate <=> 2-Oxoglutarate. 2,5-Dioxopentanoate + NADP+ + H2O <=> 2-Oxoglutarate + NADPH + H+ (R00264, EC 1.2.1.3). Catalysed by aldehyde dehydrogenase (NAD+): Nmag_0807, Nmag_2155, Nmag_2331, Nmag_2465, Nmag_2918, Nmag_3838, Nmag_4055.
  L-Arabinose <=> L-Arabinono-1,4-lactone. L-Arabinose + NAD+ <=> L-Arabinono-1,4-lactone + NADH + H+ (R01757, EC 1.1.1.376). Catalysed by L-arabinose 1-dehydrogenase [NAD(P)+]: Nmag_1167.
  L-Arabinose <=> L-Arabinono-1,4-lactone. L-Arabinose + NADP+ <=> L-Arabinono-1,4-lactone + NADPH + H+ (R10787, EC 1.1.1.376). Catalysed by L-arabinose 1-dehydrogenase [NAD(P)+]: Nmag_1167.

This pathway is Ascorbate and aldarate metabolism - Natrialba magadii.
KEGG pathway nmg00053
Class: Metabolism > Carbohydrate metabolism
